Organism: Brassica napus
Source: MapMan bin assignment (PLAZA 5.0)

Genes assigned to this bin (2):
- C03p67620
- A06p26820

MapMan bin: Chromatin organisation > DNA methylation > RNA-directed DNA methylation (RdDM) pathway > endoribonuclease (DCL3)
Identifier: 12.5.1.8
Parent bin: Chromatin organisation > DNA methylation > RNA-directed DNA methylation (RdDM) pathway
